# Signaling pathways regulating pluripotency of stem cells - Cercocebus atys (sooty mangabey)
KEGG pathway caty04550
Organism: Cercocebus atys (sooty mangabey) (Eukaryotes > Animals > Mammals > Primates)
Derived from the reference map by orthology, which does not show that the pathway is active here.
Class: Cellular Processes > Cellular community - eukaryotes

Pluripotent stem cells (PSCs) are basic cells with an indefinite self-renewal capacity and the potential to generate all the cell types of the three germinal layers. The types of PSCs known to date include embryonic stem (ES) and induced pluripotent stem (iPS) cells. ES cells are derived from the inner cell mass (ICM) of blastocyst-stage embryos. iPS cells are generated by reprogramming somatic cells back to pluripotent state with defined reprogramming factors, Oct4, Sox2, Klf4 and c-Myc (also known as Yamanaka factors). PSCs including ES cells and iPS cells are categorized into two groups by their morphology, gene expression profile and external signal dependence. Conventional mouse-type ES/iPS cells are called 'naive state' cells. They are mainly maintained under the control of LIF and BMP signaling. On the other hand, human-type ES/iPS cells, which are in need of Activin and FGF signaling, are termed 'primed state'. However, these signaling pathways converge towards the activation of a core transcriptional network that is similar in both groups and involves OCt4, Nanog and Sox2. The three transcription factors and their downstream target genes coordinately promote self-renewal and pluripotency.

## Interactions and regulation (reference wiring, genes placed by orthology)
* LIF activates LIFR/IL6ST.
* LIFR/IL6ST activates JAK1/JAK2/JAK3, GRB2 and PIK3CB group (PIK3CB, PIK3CD, PIK3CA, PIK3R2, PIK3R3, PIK3R1).
* PIK3CB group indirectly activates AKT1/AKT2/AKT3.
* GRB2 indirectly activates MAP2K1/MAP2K2.
* MAP2K1/MAP2K2 activates MAPK1/MAPK3 by phosphorylation.
* MAPK1/MAPK3 inhibits TBX3.
* TBX3 induces expression of NANOG/105578504 [NANOG]/105571436 [NANOG].
* NANOG/105578504 [NANOG]/105571436 [NANOG] induces expression of POU5F1.
* POU5F1 induces expression of SOX2.
* SOX2 induces expression of NANOG/105578504 [NANOG]/105571436 [NANOG].
* JAK1/JAK2/JAK3 activates STAT3.
* STAT3 induces expression of KLF4 and MYC.
* KLF4 induces expression of SOX2.
* INHBA group (INHBA, INHBB, INHBC, INHBE) activates ACVR1B group (ACVR1B, ACVR1C, ACVR2A, ACVR2B).
* ACVR1B group activates SMAD2/SMAD3.
* NODAL activates ACVR1B group.
* BMP4 activates BMPR1A group (BMPR1A, BMPR1B, ACVR1, BMPR2).
* BMPR1A group activates SMAD1/SMAD5/SMAD9.
* BMPR1A group indirectly inhibits MAPK1/MAPK3 and MAPK13 group (MAPK13, MAPK14, MAPK11, MAPK12).
* SMAD1/SMAD5/SMAD9 induces expression of DUSP9 and ID1 group (ID1, ID2, ID3, ID4).
* SMAD1/SMAD5/SMAD9 binds SMAD4.
* DUSP9 inhibits MAPK1/MAPK3.
* WNT1 group (WNT1, WNT2B, WNT2, WNT3, WNT3A, WNT4, WNT5A, WNT5B, WNT6, WNT7A, WNT7B, WNT8B, WNT8A, WNT9B, WNT9A, WNT10A, WNT11, WNT16) activates FZD2 group (FZD2, FZD3, FZD4, FZD5, FZD8, FZD6, FZD7, FZD1, FZD9, FZD10).
* FZD2 group activates DVL1/DVL3/DVL2.
* DVL1/DVL3/DVL2 inhibits GSK3B.
* GSK3B inhibits CTNNB1 by phosphorylation.
* CTNNB1 inhibits TCF3.
* TCF3 represses expression of ESRRB.
* The complex of APC/APC2 + AXIN1/AXIN2 + CTNNB1 activates TCF7.
* SMAD2/SMAD3 binds SMAD4.
* FGF2 activates FGFR1 group (FGFR1, FGFR2, FGFR3, FGFR4).
* FGFR1 group activates HRAS/KRAS/NRAS and PIK3CB group.
* HRAS/KRAS/NRAS activates RAF1.
* RAF1 activates MAP2K1/MAP2K2 by phosphorylation.
* IGF1 activates IGF1R.
* IGF1R activates PIK3CB group.
* WNT1 group activates FZD2 group.
* GSK3B inhibits MYC by phosphorylation.

## Genes
* LIF (105575713): leukemia inhibitory factor [K05419]
* LIFR (105583447): leukemia inhibitory factor receptor isoform X1 [K05058]
* IL6ST (105599628): interleukin-6 receptor subunit beta isoform X1 [K05060]
* JAK1 (105595926): tyrosine-protein kinase JAK1 [K11217; EC 2.7.10.2]
* JAK2 (105584100): tyrosine-protein kinase JAK2 isoform X1 [K04447; EC 2.7.10.2]
* JAK3 (105601679): tyrosine-protein kinase JAK3 isoform X1 [K11218; EC 2.7.10.2]
* STAT3 (105579724): signal transducer and activator of transcription 3 [K04692]
* KLF4 (105595567): Krueppel-like factor 4 isoform X1 [K17846]
* SOX2 (105598954): transcription factor SOX-2 [K16796]
* MYC (105588384): myc proto-oncogene protein [K04377]
* GRB2 (105577731): growth factor receptor-bound protein 2 [K04364]
* MAP2K1 (105601165): dual specificity mitogen-activated protein kinase kinase 1 [K04368; EC 2.7.12.2]
* MAP2K2 (105591800): dual specificity mitogen-activated protein kinase kinase 2 isoform X1 [K04369; EC 2.7.12.2]
* MAPK1 (105598233): mitogen-activated protein kinase 1 [K04371; EC 2.7.11.24]
* MAPK3 (105598850): mitogen-activated protein kinase 3 [K04371; EC 2.7.11.24]
* PIK3CB (105586383): phosphatidylinositol 4,5-bisphosphate 3-kinase catalytic subunit beta isoform isoform X1 [K00922; EC 2.7.1.153]
* PIK3CD (105580892): phosphatidylinositol 4,5-bisphosphate 3-kinase catalytic subunit delta isoform isoform X1 [K00922; EC 2.7.1.153]
* PIK3CA (105597716): LOW QUALITY PROTEIN: phosphatidylinositol 4,5-bisphosphate 3-kinase catalytic subunit alpha isoform [K00922; EC 2.7.1.153]
* PIK3R2 (105571321): phosphatidylinositol 3-kinase regulatory subunit beta [K02649]
* PIK3R3 (105594576): phosphatidylinositol 3-kinase regulatory subunit gamma isoform X1 [K02649]
* PIK3R1 (105599262): phosphatidylinositol 3-kinase regulatory subunit alpha isoform X1 [K02649]
* AKT1 (105596769): RAC-alpha serine/threonine-protein kinase isoform X1 [K04456; EC 2.7.11.1]
* AKT2 (105597977): RAC-beta serine/threonine-protein kinase isoform X1 [K04456; EC 2.7.11.1]
* AKT3 (105574942): RAC-gamma serine/threonine-protein kinase isoform X1 [K04456; EC 2.7.11.1]
* TBX3 (105592728): T-box transcription factor TBX3 isoform X1 [K10177]
* 105578504: homeobox protein NANOG [K10164]
* 105571436: homeobox protein NANOG-like [K10164]
* NANOG (105583091): LOW QUALITY PROTEIN: homeobox protein NANOG [K10164]
* INHBA (105596936): inhibin beta A chain [K04667]
* INHBB (105588110): inhibin beta B chain [K22687]
* INHBC (105587263): inhibin beta C chain [K22688]
* INHBE (105587259): inhibin beta E chain [K22689]
* NODAL (105597278): nodal homolog isoform X1 [K04666]
* ACVR1B (105580327): activin receptor type-1B isoform X1 [K13567; EC 2.7.11.30]
* ACVR1C (105576108): activin receptor type-1C [K13568; EC 2.7.11.30]
* ACVR2A (105575953): activin receptor type-2A isoform X1 [K04670; EC 2.7.11.30]
* ACVR2B (105573896): activin receptor type-2B isoform X1 [K13596; EC 2.7.11.30]
* SMAD2 (105592520): mothers against decapentaplegic homolog 2 isoform X1 [K04500]
* SMAD3 (105600979): mothers against decapentaplegic homolog 3 isoform X1 [K23605]
* BMP4 (105586635): bone morphogenetic protein 4 [K04662]
* BMPR1A (105593672): bone morphogenetic protein receptor type-1A [K04673; EC 2.7.11.30]
* BMPR1B (105572359): bone morphogenetic protein receptor type-1B isoform X1 [K13578; EC 2.7.11.30]
* ACVR1 (105576010): activin receptor type-1 [K04675; EC 2.7.11.30]
* BMPR2 (105580204): LOW QUALITY PROTEIN: bone morphogenetic protein receptor type-2 [K04671; EC 2.7.11.30]
* SMAD1 (105580754): mothers against decapentaplegic homolog 1 [K04676]
* SMAD5 (105599809): mothers against decapentaplegic homolog 5 [K16790]
* SMAD9 (105587863): mothers against decapentaplegic homolog 9 isoform X1 [K16791]
* SMAD4 (105592487): mothers against decapentaplegic homolog 4 isoform X1 [K04501]
* ID1 (105582232): DNA-binding protein inhibitor ID-1 [K04680]
* ID2 (105587552): DNA-binding protein inhibitor ID-2 [K17693]
* ID3 (105594998): DNA-binding protein inhibitor ID-3 [K17694]
* ID4 (105572598): DNA-binding protein inhibitor ID-4 [K17695]
* DUSP9 (105598736): dual specificity protein phosphatase 9 isoform X1 [K18498; EC 3.1.3.16, 3.1.3.48]
* MAPK13 (105592690): mitogen-activated protein kinase 13 isoform X1 [K04441; EC 2.7.11.24]
* MAPK14 (105592727): mitogen-activated protein kinase 14 isoform X1 [K04441; EC 2.7.11.24]
* MAPK11 (105586882): mitogen-activated protein kinase 11 [K04441; EC 2.7.11.24]
* MAPK12 (105586884): mitogen-activated protein kinase 12 isoform X1 [K04441; EC 2.7.11.24]
* WNT1 (105580466): proto-oncogene Wnt-1 [K03209]
* WNT2B (105596373): protein Wnt-2b isoform X1 [K00182]
* WNT2 (105598480): protein Wnt-2 [K00182]
* WNT3 (105585713): proto-oncogene Wnt-3 [K00312]
* WNT3A (105597682): protein Wnt-3a [K00312]
* WNT4 (105595022): protein Wnt-4 isoform X1 [K00408]
* WNT5A (105585595): protein Wnt-5a isoform X1 [K00444]
* WNT5B (105582958): protein Wnt-5b isoform X1 [K00444]
* WNT6 (105587053): protein Wnt-6 [K00445]
* WNT7A (105585815): protein Wnt-7a [K00572]
* WNT7B (105586922): protein Wnt-7b isoform X1 [K00572]
* WNT8B (105581836): protein Wnt-8b [K00714]
* WNT8A (105599827): protein Wnt-8a [K00714]
* WNT9B (105585688): protein Wnt-9b isoform X1 [K01064]
* WNT9A (105597681): protein Wnt-9a [K01064]
* WNT10A (105587052): protein Wnt-10a [K01357]
* WNT11 (105578717): protein Wnt-11 [K01384]
* WNT16 (105598493): protein Wnt-16 [K01558]
* FZD7 (105580045): frizzled-7 [K02432]
* FZD1 (105573552): frizzled-1 [K02432]
* FZD2 (105585328): frizzled-2 [K02235]
* FZD3 (105579158): frizzled-3 isoform X1 [K02329]
* FZD4 (105592956): frizzled-4 [K02354]
* FZD5 (105580107): frizzled-5 [K02375]
* FZD8 (105597016): frizzled-8 [K02375]
* FZD6 (105586564): frizzled-6 isoform X1 [K02376]
* FZD9 (105593364): frizzled-9 [K02842]
* FZD10 (105591051): frizzled-10 [K02842]
* DVL1 (105572428): segment polarity protein dishevelled homolog DVL-1 isoform X1 [K02353]
* DVL3 (105573979): segment polarity protein dishevelled homolog DVL-3 isoform X1 [K02353]
* DVL2 (105582670): segment polarity protein dishevelled homolog DVL-2 isoform X1 [K02353]
* GSK3B (105589738): glycogen synthase kinase-3 beta isoform X1 [K03083; EC 2.7.11.26]
* AXIN1 (105574573): axin-1 isoform X1 [K02157]
* AXIN2 (105573034): axin-2 isoform X1 [K04385]
* APC (105590693): adenomatous polyposis coli protein isoform X1 [K02085]
* APC2 (105591719): adenomatous polyposis coli protein 2 isoform X1 [K02085]
* CTNNB1 (105573861): catenin beta-1 isoform X1 [K02105]
* TCF3 (105591727): transcription factor E2-alpha isoform X1 [K09063]
* ESRRB (105590883): steroid hormone receptor ERR2 isoform X1 [K08553]
* TCF7 (105599768): LOW QUALITY PROTEIN: transcription factor 7 [K02620]
* POU5F1 (105600008): POU domain, class 5, transcription factor 1 [K09367]
* FGF2 (105595795): fibroblast growth factor 2 [K18497]
* FGFR1 (105590801): fibroblast growth factor receptor 1 isoform X1 [K04362; EC 2.7.10.1]
* FGFR2 (105577985): fibroblast growth factor receptor 2 isoform X1 [K05093; EC 2.7.10.1]
* FGFR3 (105585485): fibroblast growth factor receptor 3 isoform X1 [K05094; EC 2.7.10.1]
* FGFR4 (105581716): fibroblast growth factor receptor 4 isoform X1 [K05095; EC 2.7.10.1]
* HRAS (105577198): GTPase HRas isoform X1 [K02833]
* KRAS (105585038): GTPase KRas isoform X1 [K07827]
* NRAS (105596344): GTPase NRas isoform X1 [K07828]
* RAF1 (105585803): RAF proto-oncogene serine/threonine-protein kinase isoform X1 [K04366; EC 2.7.11.1]
* IGF1 (105573305): insulin-like growth factor I isoform X1 [K05459]
* IGF1R (105594004): insulin-like growth factor 1 receptor isoform X1 [K05087; EC 2.7.10.1]
* HESX1 (105585609): homeobox expressed in ES cells 1 isoform X1 [K09354]
* ZIC3 (105592693): zinc finger protein ZIC 3 [K18487]
* LEFTY2 (105576934): left-right determination factor 2 isoform X1 [K04668]
* 105576936: left-right determination factor 1-like [K04668]
* SKIL (105586059): ski-like protein isoform X1 [K18499]
* SMARCAD1 (105572354): SWI/SNF-related matrix-associated actin-dependent regulator of chromatin subfamily A containing DEAD/H box 1 isoform X1 [K14439; EC 5.6.2.-]
* KAT6A (105595763): histone acetyltransferase KAT6A isoform X1 [K11305; EC 2.3.1.48]
* SETDB1 (105590302): LOW QUALITY PROTEIN: histone-lysine N-methyltransferase SETDB1 [K11421; EC 2.1.1.366]
* JARID2 (105572565): protein Jumonji isoform X1 [K11478]
* REST (105575092): RE1-silencing transcription factor isoform X1 [K09222]
* RIF1 (105575974): telomere-associated protein RIF1 isoform X1 [K11138]
* PCGF1 (105596866): polycomb group RING finger protein 1 isoform X1 [K11487]
* PCGF2 (105579526): polycomb group RING finger protein 2 isoform X1 [K11460]
* PCGF3 (105585508): LOW QUALITY PROTEIN: polycomb group RING finger protein 3 [K11488]
* BMI1 (105583795): polycomb complex protein BMI-1 [K11459]
* PCGF5 (105587135): polycomb group RING finger protein 5 isoform X1 [K11489]
* PCGF6 (105581902): polycomb group RING finger protein 6 isoform X1 [K11470]
* PAX6 (105586761): paired box protein Pax-6 isoform X1 [K08031]
* MEIS1 (105576485): homeobox protein Meis1 isoform X1 [K15613]
* HOXB1 (105579493): homeobox protein Hox-B1 [K09301]
* HOXD1 (105579847): homeobox protein Hox-D1 [K09301]
* HOXA1 (105595849): homeobox protein Hox-A1 isoform X1 [K09301]
* LHX5 (105592722): LIM/homeobox protein Lhx5 [K18493]
* OTX1 (105576454): homeobox protein OTX1 [K09326]
* NEUROG1 (105599797): neurogenin-1 [K09081]
* HAND1 (105589924): heart- and neural crest derivatives-expressed protein 1 isoform X1 [K09071]
* DLX5 (105592208): LOW QUALITY PROTEIN: homeobox protein DLX-5 [K18489]
* MYF5 (105581081): myogenic factor 5 [K18484]
* ONECUT1 (105601133): hepatocyte nuclear factor 6 [K08026]
* ISL1 (105571991): insulin gene enhancer protein ISL-1 isoform X1 [K09370]
* ZFHX3 (105580095): LOW QUALITY PROTEIN: zinc finger homeobox protein 3 [K09378]
* ESX1 (105571632): homeobox protein ESX1 [K18491]
* 105598366: rhox homeobox family member 2-like [K18491]

## Related pathways
* MAPK signaling pathway; PI3K-Akt signaling pathway; Wnt signaling pathway; TGF-beta signaling pathway; JAK-STAT signaling pathway
